A KEGG organism pathway
Organism: Microbacterium invictum (Prokaryotes > Bacteria > Actinomycetota > Microbacterium)
Derived from the reference map by orthology, which does not show that the pathway is active here.

## Reaction sequence 1
(1) Pyruvate => (S)-2-Acetolactate. (S)-2-Acetolactate + CO2 <=> 2 Pyruvate (R00226, EC 2.2.1.6). Catalysed by acetolactate synthase I/II/III large subunit: T9R20_08080; acetolactate synthase I/III small subunit: ilvN (T9R20_08085).
(2) (S)-2-Acetolactate <=> 3-Hydroxy-3-methyl-2-oxobutanoic acid (R05071, EC 1.1.1.86). Catalysed by ketol-acid reductoisomerase: ilvC (T9R20_08090).
(3) 3-Hydroxy-3-methyl-2-oxobutanoic acid <=> (R)-2,3-Dihydroxy-3-methylbutanoate. (R)-2,3-Dihydroxy-3-methylbutanoate + NADP+ <=> 3-Hydroxy-3-methyl-2-oxobutanoic acid + NADPH + H+ (R04440, EC 1.1.1.86). Catalysed by ketol-acid reductoisomerase: ilvC.
Alternative to steps 2-3: (S)-2-Acetolactate => (R)-2,3-Dihydroxy-3-methylbutanoate. (R)-2,3-Dihydroxy-3-methylbutanoate + NADP+ <=> (S)-2-Acetolactate + NADPH + H+ (R04439, EC 1.1.1.86). Catalysed by ketol-acid reductoisomerase: ilvC.
(4) (R)-2,3-Dihydroxy-3-methylbutanoate => 3-Methyl-2-oxobutanoic acid. (R)-2,3-Dihydroxy-3-methylbutanoate <=> 3-Methyl-2-oxobutanoic acid + H2O (R04441, EC 4.2.1.9). Catalysed by dihydroxy-acid dehydratase: ilvD (T9R20_08075).
(5) 3-Methyl-2-oxobutanoic acid => L-Valine. L-Valine + 2-Oxoglutarate <=> 3-Methyl-2-oxobutanoic acid + L-Glutamate (R01214, EC 2.6.1.42). Catalysed by branched-chain amino acid aminotransferase: T9R20_08130.
(6) New starting compound: 2-Oxobutanoate => (S)-2-Aceto-2-hydroxybutanoate. Pyruvate + 2-Oxobutanoate <=> (S)-2-Aceto-2-hydroxybutanoate + CO2 (R08648, EC 2.2.1.6). Catalysed by acetolactate synthase I/II/III large subunit: T9R20_08080; acetolactate synthase I/III small subunit: ilvN.
(7) (S)-2-Aceto-2-hydroxybutanoate <=> (R)-3-Hydroxy-3-methyl-2-oxopentanoate (R05069, EC 1.1.1.86). Catalysed by ketol-acid reductoisomerase: ilvC.
(8) (R)-3-Hydroxy-3-methyl-2-oxopentanoate <=> (R)-2,3-Dihydroxy-3-methylpentanoate. (R)-2,3-Dihydroxy-3-methylpentanoate + NADP+ <=> (R)-3-Hydroxy-3-methyl-2-oxopentanoate + NADPH + H+ (R05068, EC 1.1.1.86). Catalysed by ketol-acid reductoisomerase: ilvC.
(9) (R)-2,3-Dihydroxy-3-methylpentanoate => (S)-3-Methyl-2-oxopentanoic acid. (R)-2,3-Dihydroxy-3-methylpentanoate <=> (S)-3-Methyl-2-oxopentanoic acid + H2O (R05070, EC 4.2.1.9). Catalysed by dihydroxy-acid dehydratase: ilvD.
(10) (S)-3-Methyl-2-oxopentanoic acid => L-Isoleucine. L-Isoleucine + 2-Oxoglutarate <=> (S)-3-Methyl-2-oxopentanoic acid + L-Glutamate (R02199, EC 2.6.1.42). Catalysed by branched-chain amino acid aminotransferase: T9R20_08130.

## Reaction sequence 2
(1) 3-Methyl-2-oxobutanoic acid + Acetyl-CoA => alpha-Isopropylmalate. alpha-Isopropylmalate + CoA <=> Acetyl-CoA + 3-Methyl-2-oxobutanoic acid + H2O (R01213, EC 2.3.3.13). Catalysed by 2-isopropylmalate synthase: leuA (T9R20_09115).
(2) alpha-Isopropylmalate <=> (2R,3S)-3-Isopropylmalate. alpha-Isopropylmalate <=> 2-Isopropylmaleate + H2O (R03968, EC 4.2.1.33). Catalysed by 3-isopropylmalate/(R)-2-methylmalate dehydratase large subunit: leuC (T9R20_03835), leuC (T9R20_08215); 3-isopropylmalate/(R)-2-methylmalate dehydratase small subunit: leuD (T9R20_03790), leuD (T9R20_08220). Then: (2R,3S)-3-Isopropylmalate <=> 2-Isopropylmaleate + H2O (R04001, EC 4.2.1.33). Catalysed by 3-isopropylmalate/(R)-2-methylmalate dehydratase large subunit: leuC; 3-isopropylmalate/(R)-2-methylmalate dehydratase small subunit: leuD.
(3) (2R,3S)-3-Isopropylmalate => 4-Methyl-2-oxopentanoate. (2R,3S)-3-Isopropylmalate + NAD+ <=> (2S)-2-Isopropyl-3-oxosuccinate + NADH + H+ (R04426, EC 1.1.1.85). Catalysed by 3-isopropylmalate dehydrogenase: T9R20_08125. Then: 4-Methyl-2-oxopentanoate + CO2 <=> (2S)-2-Isopropyl-3-oxosuccinate (R01652). Non-enzymatic.

## Reaction sequence 3 (genes listed for only part of it)
(1) Pyruvate => (R)-2-Methylmalate. Reaction R07399. No gene is listed for this step.
(2) (R)-2-Methylmalate => 2-Methylmaleate. (R)-2-Methylmalate <=> 2-Methylmaleate + H2O (R03896, EC 4.2.1.35). Catalysed by 3-isopropylmalate/(R)-2-methylmalate dehydratase large subunit: leuC; 3-isopropylmalate/(R)-2-methylmalate dehydratase small subunit: leuD.
(3) 2-Methylmaleate => D-erythro-3-Methylmalate. 2-Methylmaleate + H2O <=> D-erythro-3-Methylmalate (R03898, EC 4.2.1.35). Catalysed by 3-isopropylmalate/(R)-2-methylmalate dehydratase large subunit: leuC; 3-isopropylmalate/(R)-2-methylmalate dehydratase small subunit: leuD.
(4) D-erythro-3-Methylmalate => 2-Oxobutanoate. 2-Oxobutanoate + CO2 + NADH + H+ <=> D-erythro-3-Methylmalate + NAD+ (R00994, EC 1.1.1.85). Catalysed by 3-isopropylmalate dehydrogenase: T9R20_08125.

## Further reactions
L-Threonine => 2-Oxobutanoate. L-Threonine <=> 2-Oxobutanoate + Ammonia (R00996, EC 4.3.1.19). Catalysed by threonine dehydratase: ilvA (T9R20_07235).
3-Methyl-2-oxobutanoic acid <=> L-Valine. L-Valine + Pyruvate <=> 3-Methyl-2-oxobutanoic acid + L-Alanine (R01215, EC 2.6.1.66). Catalysed by alanine-synthesizing transaminase: T9R20_12130.
3-Methyl-2-oxobutanoic acid => L-Valine. L-Valine + H2O + NAD+ <=> 3-Methyl-2-oxobutanoic acid + Ammonia + NADH + H+ (R01434, EC 1.4.1.9). Catalysed by leucine dehydrogenase: T9R20_06620.
(S)-3-Methyl-2-oxopentanoic acid => L-Isoleucine. L-Isoleucine + NAD+ + H2O <=> (S)-3-Methyl-2-oxopentanoic acid + Ammonia + NADH + H+ (R02196, EC 1.4.1.9). Catalysed by leucine dehydrogenase: T9R20_06620.
L-Leucine <=> 4-Methyl-2-oxopentanoate. L-Leucine + H2O + NAD+ <=> 4-Methyl-2-oxopentanoate + Ammonia + NADH + H+ (R01088, EC 1.4.1.9). Catalysed by leucine dehydrogenase: T9R20_06620.
L-Leucine <=> 4-Methyl-2-oxopentanoate. L-Leucine + 2-Oxoglutarate <=> 4-Methyl-2-oxopentanoate + L-Glutamate (R01090, EC 2.6.1.42). Catalysed by branched-chain amino acid aminotransferase: T9R20_08130.

The pathway described above: Valine, leucine and isoleucine biosynthesis - Microbacterium invictum
KEGG pathway minv00290
Class: Metabolism > Amino acid metabolism

## Modules complete in this genome
Valine/isoleucine biosynthesis, pyruvate => valine / 2-oxobutanoate => isoleucine (M00019)
Isoleucine biosynthesis, threonine => 2-oxobutanoate => isoleucine (M00570)
Leucine biosynthesis, 2-oxoisovalerate => 2-oxoisocaproate (M00432)
